A KEGG organism pathway
Organism: Arcanobacterium haemolyticum (Prokaryotes > Bacteria > Actinomycetota > Arcanobacterium)
Projected from a reference pathway through KEGG orthologs, so not all of it need apply to this organism.

Genes
  Arch_R0010: tRNA-Met [K14230]
  Arch_R0021: tRNA-Met [K14230]
  Arch_R0045: tRNA-Met [K14230]
  Arch_0168: chaperone protein DnaK [K04043]
  Arch_1631: chaperonin GroEL [K04077; EC 5.6.1.7]

The pathway described above: Integrated stress response (ISR) signaling pathway - Arcanobacterium haemolyticum
KEGG pathway ahe04156
Class: Cellular Processes > Cell growth and death
